MapMan bin: Carbohydrate metabolism > sucrose metabolism > biosynthesis > cytosolic fructose-bisphosphate aldolase
Species: Miscanthus sinensis
Database: MapMan bin assignment (PLAZA 5.0)
Identifier: 3.1.2.2
Parent bin: Carbohydrate metabolism > sucrose metabolism > biosynthesis

Genes assigned to this bin (5):
- Misin06G362400
- Misin08G136000
- Misin19G180500
- Misin18G188600
- Misin05G370300
